L-phenylalanine degradation in Aeromicrobium fastidiosum

Class: Amino-acid degradation. Proteins placed by automatic annotation (unreviewed entries).

Other members. Genes: fahA (ESP62_018460, A0A641AHT4)
